A KEGG organism pathway
Organism: Bacillus paramycoides JYZ-SD5 (Prokaryotes > Bacteria > Bacilli > Caryophanales)
Genes are placed on KEGG's reference pathway by orthology. The organism may not use every step.
Only part of this genome's gene assignments is listed here.

## Genes
* dnaN (AAG068_00010): DNA polymerase III subunit beta [K02338; EC 2.7.7.7]
* dnaX (AAG068_00125): DNA polymerase III subunit gamma/tau [K02343; EC 2.7.7.7]
* mutS (AAG068_18620): DNA mismatch repair protein MutS [K03555]

Name of this pathway: Mismatch repair - Bacillus paramycoides JYZ-SD5
KEGG pathway bpay03430
Class: Genetic Information Processing > Replication and repair

DNA mismatch repair (MMR) is a highly conserved biological pathway that plays a key role in maintaining genomic stability. MMR corrects DNA mismatches generated during DNA replication, thereby preventing mutations from becoming permanent in dividing cells. MMR also suppresses homologous recombination and was recently shown to play a role in DNA damage signaling. Defects in MMR are associated with genome-wide instability, predisposition to certain types of cancer including HNPCC, resistance to certain chemotherapeutic agents, and abnormalities in meiosis and sterility in mammalian systems. The Escherichia coli MMR pathway has been extensively studied and is well characterized. In E. coli, the mismatch-activated MutS-MutL-ATP complex licenses MutH to incise the nearest unmethylated GATC sequence. UvrD and an exonuclease generate a gap. This gap is filled by pol III and DNA ligase. The GATC sites are then methylated by Dam. Several human MMR proteins have been identified based on their homology to E. coli MMR proteins. These include human homologs of MutS and MutL. Although E. coli MutS and MutL proteins are homodimers, human MutS and MutL homologs are heterodimers. The role of hemimethylated dGATC sites as a signal for strand discrimination is not conserved from E. coli to human. Human MMR is presumed to be nick-directed in vivo, and is thought to discriminate daughter and template strands using a strand-specific nick.
